Protoporphyrin-IX biosynthesis in Actinopolyspora xinjiangensis

Class: Porphyrin-containing compound metabolism. Proteins placed by automatic annotation (unreviewed entries).

Sub-pathway: 5-aminolevulinate from L-glutamyl-tRNA(Glu)
Step 1 of 2: glutamyl-tRNA reductase (EC 1.2.1.70). Genes: hemA (SAMN04487905_11157, A0A1H0W8N3)
  (S)-4-amino-5-oxopentanoate + tRNA(Glu) + NADP(+) = L-glutamyl-tRNA(Glu) + NADPH + H(+) [RHEA:12344]
Step 2 of 2: glutamate-1-semialdehyde 2,1-aminomutase (EC 5.4.3.8). Genes: hemL (SAMN04487905_11166, A0A1H0W8U2)
  (S)-4-amino-5-oxopentanoate = 5-aminolevulinate [RHEA:14265]

Sub-pathway: coproporphyrinogen-III from 5-aminolevulinate
Step 1 of 4: porphobilinogen synthase (EC 4.2.1.24). Genes: SAMN04487905_11160 (A0A1H0W8P2)
  2 5-aminolevulinate = porphobilinogen + 2 H2O + H(+) [RHEA:24064]
Step 4 of 4: uroporphyrinogen decarboxylase (EC 4.1.1.37). Genes: hemE (SAMN04487905_105136, A0A1H0TL90)
  uroporphyrinogen III + 4 H(+) = coproporphyrinogen III + 4 CO2 [RHEA:19865]
